# alpha-Linolenic acid metabolism - Algoriphagus sp. NBT04N3
KEGG pathway algo00592
Organism: Algoriphagus sp. NBT04N3 (Prokaryotes > Bacteria > Bacteroidota > Algoriphagus)
The steps and any description are KEGG's general ones. This genome's genes are matched to them by orthology.
Class: Metabolism > Lipid metabolism

Reactions:
  3-Oxo-OPC8-CoA => OPC6-CoA. OPC6-CoA + Acetyl-CoA <=> CoA + 3-Oxo-OPC8-CoA (R07891, EC 2.3.1.16). Catalysed by acetyl-CoA acyltransferase: GYM62_17480.
  3-Oxo-OPC6-CoA => OPC4-CoA. OPC4-CoA + Acetyl-CoA <=> CoA + 3-Oxo-OPC6-CoA (R07895, EC 2.3.1.16). Catalysed by acetyl-CoA acyltransferase: GYM62_17480.
  3-Oxo-OPC4-CoA => (+)-7-Isojasmonic acid CoA. (+)-7-Isojasmonic acid CoA + Acetyl-CoA <=> CoA + 3-Oxo-OPC4-CoA (R07899, EC 2.3.1.16). Catalysed by acetyl-CoA acyltransferase: GYM62_17480.
